Glutathione biosynthesis in Lysobacter concretionis Ko07 = DSM 16239

Class: Sulfur metabolism. Proteins placed by automatic annotation (unreviewed entries).

Sub-pathway: glutathione from L-cysteine and L-glutamate
Step 2 of 2: glutathione synthase (EC 6.3.2.3). Genes: gshB (N792_02365, A0A0A0ES61)
  gamma-L-glutamyl-L-cysteine + glycine + ATP = glutathione + ADP + phosphate + H(+) [RHEA:13557]
